Glycerolipid metabolism in Schistosoma mattheei

Class: Lipid metabolism. Proteins placed by automatic annotation (unreviewed entries).

Other members. Genes: SMTD_LOCUS499 (A0A3P7XZW1)
